L-histidine biosynthesis in Pseudoduganella namucuonensis

Class: Amino-acid biosynthesis. Proteins placed by automatic annotation (unreviewed entries).

Sub-pathway: L-histidine from 5-phospho-alpha-D-ribose 1-diphosphate
Step 1 of 9: ATP phosphoribosyltransferase (EC 2.4.2.17). Genes: hisG (SAMN05216552_102244, A0A1I7L225)
  1-(5-phospho-beta-D-ribosyl)-ATP + diphosphate = 5-phospho-alpha-D-ribose 1-diphosphate + ATP [RHEA:18473]
Step 2 of 9: phosphoribosyl-ATP diphosphatase (EC 3.6.1.31). Genes: hisE (SAMN05216552_102253, A0A1I7L2F3)
  1-(5-phospho-beta-D-ribosyl)-ATP + H2O = 1-(5-phospho-beta-D-ribosyl)-5'-AMP + diphosphate + H(+) [RHEA:22828]
Step 3 of 9: phosphoribosyl-AMP cyclohydrolase (EC 3.5.4.19); phosphoribosyl-ATP diphosphatase (EC 3.6.1.31). Genes: hisI (SAMN05216552_102252, A0A1I7L2S1)
  1-(5-phospho-beta-D-ribosyl)-5'-AMP + H2O = 1-(5-phospho-beta-D-ribosyl)-5-[(5-phospho-beta-D-ribosylamino)methylideneamino]imidazole-4-carboxamide [RHEA:20049]
  1-(5-phospho-beta-D-ribosyl)-ATP + H2O = 1-(5-phospho-beta-D-ribosyl)-5'-AMP + diphosphate + H(+) [RHEA:22828]
Step 4 of 9: 1-(5-phosphoribosyl)-5-[(5-phosphoribosylamino)methylideneamino]imidazole-4-carboxamide isomerase (EC 5.3.1.16). Genes: hisA (SAMN05216552_102250, A0A1I7L247)
  1-(5-phospho-beta-D-ribosyl)-5-[(5-phospho-beta-D-ribosylamino)methylideneamino]imidazole-4-carboxamide = 5-[(5-phospho-1-deoxy-D-ribulos-1-ylimino)methylamino]-1-(5-phospho-beta-D-ribosyl)imidazole-4-carboxamide [RHEA:15469]
Step 5 of 9: imidazole glycerol-phosphate synthase (EC 4.3.2.10). Genes: hisF (SAMN05216552_102251, A0A1I7L2Q9)
  5-[(5-phospho-1-deoxy-D-ribulos-1-ylimino)methylamino]-1-(5-phospho-beta-D-ribosyl)imidazole-4-carboxamide + L-glutamine = D-erythro-1-(imidazol-4-yl)glycerol 3-phosphate + 5-amino-1-(5-phospho-beta-D-ribosyl)imidazole-4-carboxamide + L-glutamate + H(+) [RHEA:24793]
Step 5 of 9: imidazole glycerol-phosphate synthase (EC 4.3.2.10); glutaminase (EC 3.5.1.2). Genes: hisH (SAMN05216552_102249, A0A1I7L2D1)
  5-[(5-phospho-1-deoxy-D-ribulos-1-ylimino)methylamino]-1-(5-phospho-beta-D-ribosyl)imidazole-4-carboxamide + L-glutamine = D-erythro-1-(imidazol-4-yl)glycerol 3-phosphate + 5-amino-1-(5-phospho-beta-D-ribosyl)imidazole-4-carboxamide + L-glutamate + H(+) [RHEA:24793]
  L-glutamine + H2O = L-glutamate + NH4(+) [RHEA:15889]
Step 6 of 9: imidazoleglycerol-phosphate dehydratase (EC 4.2.1.19). Genes: hisB (SAMN05216552_102248, A0A1I7L2B0)
  D-erythro-1-(imidazol-4-yl)glycerol 3-phosphate = 3-(imidazol-4-yl)-2-oxopropyl phosphate + H2O [RHEA:11040]
Step 7 of 9: histidinol-phosphate transaminase (EC 2.6.1.9). Genes: hisC (SAMN05216552_100796, A0A1I7I4V2), hisC (SAMN05216552_102247, A0A1I7L203), hisC (SAMN05216552_10482, A0A1I7M1C6)
  L-histidinol phosphate + 2-oxoglutarate = 3-(imidazol-4-yl)-2-oxopropyl phosphate + L-glutamate [RHEA:23744]
Step 9 of 9: histidinol dehydrogenase (EC 1.1.1.23). Genes: hisD (SAMN05216552_102245, A0A1I7L2A2)
  L-histidinol + 2 NAD(+) + H2O = L-histidine + 2 NADH + 3 H(+) [RHEA:20641]

Not placed at a step:
Other members. Genes: hisZ (SAMN05216552_102650, A0A1I7LBI8)
